PpGpp biosynthesis in Gulosibacter macacae

Class: Purine metabolism. Proteins placed by automatic annotation (unreviewed entries).

Sub-pathway: ppGpp from GTP
Step 1 of 2: GTP diphosphokinase (EC 2.7.6.5). Genes: EG850_05730 (A0A3P3VWZ3)
  GTP + ATP = guanosine 3'-diphosphate 5'-triphosphate + AMP [RHEA:22088]
